KBase model GCF_000183665.1: Terpenoid backbone biosynthesis
Organism: Candidatus Liberibacter solanacearum CLso-ZC1
9 reactions and 6 genes.
The model file names no subsystems; reactions are grouped by the subsystem or pathway that their identifiers have in BiGG, VMH, KEGG or MetaCyc, so a group may be only a fragment of its pathway.

1. (R)-Mevalonate:NADP+ oxidoreductase (CoA acylating), EC 1.1.1.34
   2 NADPH + 2 H+ + HMG-CoA → 2 NADP + CoA + Mevalonic acid  (cytosol)
   KEGG R02082

2. ATP:(R)-mevalonate 5-phosphotransferase, EC 2.7.1.36
   ATP + Mevalonic acid ⇌ ADP + H+ + 5-phosphomevalonate  (cytosol)
   Genes: CKC_RS03670 and mvk [CKC_RS03675]
   KEGG R02245

3. ATP:(R)-5-phosphomevalonate phosphotransferase, EC 2.7.4.2
   ATP + H+ + 5-phosphomevalonate → ADP + 5-diphosphomevalonate  (cytosol)
   KEGG R03245

4. ATP:(R)-5-diphosphomevalonate carboxy-lyase (adding ATP; isopentenyl-diphosphate-forming), EC 4.1.1.33
   ATP + 5-diphosphomevalonate → ADP + Phosphate + CO2 + Isopentenyldiphosphate  (cytosol)
   Genes: mvaD [CKC_RS03680]
   KEGG R01121

5. Isopentenyl-diphosphate delta3-delta2-isomerase, EC 5.3.3.2
   Isopentenyldiphosphate ⇌ DMAPP  (cytosol)
   Genes: fni [CKC_RS03660]
   KEGG R01123

6. Dimethylallyl-diphosphate:isopentenyl-diphosphate, EC 2.5.1.1
   Isopentenyldiphosphate + DMAPP → PPi + H+ + Geranyldiphosphate  (cytosol)
   Genes: CKC_RS03515
   KEGG R01658

7. Geranyl-diphosphate:isopentenyl-diphosphate geranyltrans-transferase, EC 2.5.1.10
   Isopentenyldiphosphate + Geranyldiphosphate → PPi + H+ + Farnesyldiphosphate  (cytosol)
   Genes: CKC_RS03515
   KEGG R02003

8. Undecaprenyl diphosphate synthase, EC 2.5.1.31
   8 Isopentenyldiphosphate + Farnesyldiphosphate ⇌ 8 PPi + 8 H+ + Bactoprenyl diphosphate  (cytosol)
   Genes: uppS [CKC_RS01160]

9. (2E,6E)-farnesyl-diphosphate:isopentenyl-diphosphate farnesyltranstransferase (adding 3 isopentenyl units), EC 2.5.1.83
   3 Isopentenyldiphosphate + Farnesyldiphosphate → 3 PPi + 3 H+ + all-trans-Hexaprenyl diphosphate  (cytosol)
   KEGG R09245

Genes: fni, mvaD, CKC_RS03670, mvk, CKC_RS03515, uppS